# Propanoate metabolism - Melissococcus plutonius ATCC 35311
KEGG pathway mps00640
Organism: Melissococcus plutonius ATCC 35311 (Prokaryotes > Bacteria > Bacilli > Melissococcus)
Derived from the reference map by orthology, which does not show that the pathway is active here.
Class: Metabolism > Carbohydrate metabolism

## Reactions
Propanoyl phosphate <=> Propanoyl-CoA. Propanoyl-CoA + Orthophosphate <=> Propanoyl phosphate + CoA (R00921, EC 2.3.1.8). Catalysed by phosphate acetyltransferase: MPTP_0728.
2-Oxobutanoate <=> Propanoyl-CoA. 2-Oxobutanoate + CoA <=> Propanoyl-CoA + Formate (R06987, EC 2.3.1.54). Catalysed by formate C-acetyltransferase: MPTP_1111.
Enzyme N6-(dihydrolipoyl)lysine => Enzyme N6-(lipoyl)lysine. Enzyme N6-(dihydrolipoyl)lysine + NAD+ <=> Enzyme N6-(lipoyl)lysine + NADH + H+ (R07618, EC 1.8.1.4). Catalysed by dihydrolipoyl dehydrogenase: MPTP_0948.
Propanoate <=> Propanoyl phosphate. ATP + Propanoate <=> ADP + Propanoyl phosphate (R01353, EC 2.7.2.1). Catalysed by acetate kinase: MPTP_1387.
Propenoyl-CoA => Propanoyl-CoA. Propanoyl-CoA + NADP+ <=> Propenoyl-CoA + NADPH + H+ (R00919, EC 1.3.1.-). Catalysed by acrylyl-CoA reductase (NADPH): MPTP_1598.
Acetyl-CoA => Malonyl-CoA. ATP + Acetyl-CoA + HCO3- <=> ADP + Orthophosphate + Malonyl-CoA (R00742, EC 6.4.1.2). Catalysed by acetyl-CoA carboxylase, biotin carboxylase subunit: MPTP_0576; acetyl-CoA carboxylase carboxyl transferase subunit alpha: MPTP_0578; acetyl-CoA carboxylase carboxyl transferase subunit beta: MPTP_0577; acetyl-CoA carboxylase biotin carboxyl carrier protein: MPTP_0574.
2-Hydroxybutanoic acid <=> 2-Oxobutanoate. 2-Hydroxybutanoic acid + NAD+ <=> 2-Oxobutanoate + NADH + H+ (R01000, EC 1.1.1.27). Catalysed by L-lactate dehydrogenase: MPTP_0263.
Glycerone phosphate => Methylglyoxal. Glycerone phosphate <=> Methylglyoxal + Orthophosphate (R01016, EC 4.2.3.3). Catalysed by methylglyoxal synthase: MPTP_0719.
Propane-1,2-diol <=> (S)-Lactaldehyde. Propane-1,2-diol + NAD+ <=> (S)-Lactaldehyde + NADH + H+ (R02257, EC 1.1.1.77). Catalysed by lactaldehyde reductase: MPTP_0452.
(S)-Lactaldehyde <=> Methylglyoxal. (S)-Lactaldehyde + NADP+ <=> Methylglyoxal + NADPH + H+ (R02260, EC 1.1.1.283). Catalysed by methylglyoxal/glyoxal reductase: MPTP_1009.

## Compounds on the reference map, across all species
Acetyl-CoA; Succinate; Thiamin diphosphate; Malonyl-CoA; Succinyl-CoA; beta-Alanine; Propanoyl-CoA; 2-Oxobutanoate; Glycerone phosphate; Propanoate; (S)-Lactate; 3-Oxopropanoate; (S)-Lactaldehyde; Propanal; Acrylic acid; Methylglyoxal; Propane-1,2-diol; (S)-Methylmalonyl-CoA; Propynoate; Lactoyl-CoA; Propenoyl-CoA; 3-Hydroxypropanoate; (R)-Methylmalonyl-CoA; Methylmalonate; 2-Methylcitrate; beta-Alanyl-CoA; Propanoyl phosphate; (Z)-But-2-ene-1,2,3-tricarboxylate; (2S,3R)-3-Hydroxybutane-1,2,3-tricarboxylate; Hydroxyacetone; 3-Hydroxypropionyl-CoA; Propane-1-ol; Propionyladenylate; 2-Hydroxybutanoic acid; 3-Oxopropionyl-CoA; (S)-Methylmalonate semialdehyde; Enzyme N6-(lipoyl)lysine; Enzyme N6-(dihydrolipoyl)lysine; 2-(alpha-Hydroxypropyl)thiamine diphosphate; Enzyme N6-(S-propyldihydrolipoyl)lysine; 2-Methyl-trans-aconitate

## Related pathways
Glycolysis / Gluconeogenesis; Citrate cycle (TCA cycle); Glycine, serine and threonine metabolism; Cysteine and methionine metabolism; Valine, leucine and isoleucine degradation; Pyruvate metabolism; Pantothenate and CoA biosynthesis
